Carbohydrate-active enzymes of one genome, by CAZy family (locus or protein name [GenBank protein]).
Glycoside Hydrolases (GH) in 63 proteins; GlycosylTransferases (GT) in 41 proteins; Carbohydrate Esterases (CE) in 1 proteins; Auxiliary Activitys (AA) in 1 proteins; Carbohydrate-Binding Modules (CBM) in 15 proteins

GH1
  EQW38_15100 [QAT31412.1]
  EQW38_15475 [QAT31481.1]
  EQW38_06185 [QAT29795.1]
  EQW38_12965 [QAT31023.1]
  EQW38_11935 [QAT30835.1]
  EQW38_15085 [QAT31409.1]
  EQW38_13470 [QAT31121.1]
  EQW38_15105 [QAT31413.1]
  EQW38_02000 [QAT29057.1]
  EQW38_11940 [QAT30836.1]
  EQW38_15535 [QAT31490.1]
GH2
  EQW38_14975 [QAT31389.1]
GH4
  EQW38_15450 [QAT31477.1]
GH13
  EQW38_00770 [QAT28831.1]
  EQW38_01155 (TreC) [QAT28902.1]
  EQW38_10125 [QAT30510.1]
  EQW38_00840 [QAT28843.1]
  EQW38_15590 [QAT31501.1]
  EQW38_00745 [QAT28826.1]
  EQW38_13940 [QAT31204.1]
  EQW38_00825 [QAT28840.1]
  EQW38_15530 [QAT31489.1]
  EQW38_00110 [QAT28708.1]
GH20
  EQW38_15610 [QAT31504.1]
GH25
  EQW38_07645 [QAT30071.1]
  EQW38_13300 [QAT31088.1]
  EQW38_12090 [QAT31645.1]
  EQW38_05120 [QAT29616.1]
GH25+CBM50
  EQW38_03030 [QAT31561.1]
  EQW38_10425 [QAT31625.1]
GH31
  EQW38_15705 (YicI) [QAT31523.1]
  EQW38_15135 [QAT31419.1]
  EQW38_15510 (YicI) [QAT31486.1]
GH32
  EQW38_00815 [QAT28838.1]
GH36
  EQW38_14985 [QAT31391.1]
  EQW38_00805 [QAT28836.1]
GH38
  EQW38_15545 [QAT31492.1]
  EQW38_14020 [QAT31659.1]
GH39
  EQW38_05265 [QAT29643.1]
GH42
  EQW38_14910 [QAT31377.1]
GH65
  EQW38_15120 [QAT31416.1]
  EQW38_07480 [QAT30041.1]
  EQW38_00780 [QAT28832.1]
  EQW38_00125 [QAT28711.1]
GH73
  EQW38_05035 [QAT29600.1]
  EQW38_11380 [QAT30734.1]
  EQW38_15845 [QAT31686.1]
  EQW38_13540 (fragment) [QAT31657.1]
GH78
  EQW38_14920 [QAT31379.1]
  EQW38_14930 [QAT31381.1]
GH85+CBM32
  EQW38_00785 [QAT28833.1]
GH92
  EQW38_15560 [QAT31495.1]
GH125
  EQW38_15550 [QAT31493.1]
GH126
  EQW38_03375 [QAT29301.1]
GH170
  EQW38_11890 [QAT30826.1]
  EQW38_01085 [QAT28888.1]
  EQW38_15080 [QAT31408.1]
GHnc
  EQW38_10450 [QAT30569.1]
  EQW38_03005 [QAT29236.1]
GT2
  EQW38_06600 [QAT29874.1]
  EQW38_05365 [QAT29662.1]
  EQW38_08840 [QAT30297.1]
  EQW38_01870 [QAT29033.1]
  EQW38_05325 [QAT29654.1]
  EQW38_06315 [QAT29817.1]
  EQW38_05350 [QAT29659.1]
  EQW38_05370 [QAT29663.1]
  EQW38_03390 [QAT29304.1]
  EQW38_11960 [QAT30839.1]
  EQW38_05230 [QAT29636.1]
  EQW38_08980 [QAT30323.1]
  EQW38_07900 [QAT30116.1]
  EQW38_09160 [QAT31612.1]
  EQW38_05340 [QAT29657.1]
  EQW38_11660 [QAT30786.1]
  EQW38_07630 [QAT30068.1]
  EQW38_06325 [QAT29819.1]
GT4
  EQW38_08995 [QAT30326.1]
  EQW38_12205 [QAT30881.1]
  EQW38_05620 [QAT29711.1]
  EQW38_11430 [QAT31638.1]
  EQW38_05785 [QAT31583.1]
  EQW38_12210 [QAT30882.1]
  EQW38_05815 [QAT29732.1]
  EQW38_08990 [QAT30325.1]
  EQW38_05245 [QAT29639.1]
  EQW38_05820 [QAT29733.1]
  EQW38_05615 [QAT29710.1]
  EQW38_05250 [QAT29640.1]
GT5
  EQW38_00100 (GlgA) [QAT28706.1]
GT26
  EQW38_02505 [QAT29146.1]
GT28
  EQW38_09380 (MurG) [QAT30395.1]
GT35
  EQW38_00105 (GlgP) [QAT28707.1]
GT51
  EQW38_07580 [QAT30059.1]
  EQW38_06230 [QAT29803.1]
GT101
  EQW38_05330 [QAT29655.1]
GT111
  EQW38_05405 [QAT29670.1]
GT119
  EQW38_09150 [QAT30353.1]
  EQW38_10235 [QAT30530.1]
GT125
  EQW38_05390 [QAT29667.1]
CE9
  EQW38_02495 (NagA) [QAT29144.1]
AA10
  EQW38_07345 [QAT30016.1]
CBM34+GH13
  EQW38_11845 [QAT30819.1]
CBM48+GH13
  EQW38_00085 (GlgB) [QAT28703.1]
CBM50
  EQW38_01325 [QAT28936.1]
  EQW38_14710 [QAT31340.1]
  EQW38_12220 [QAT30884.1]
  EQW38_01320 [QAT28935.1]
  EQW38_08120 [QAT30159.1]
  EQW38_03055 [QAT31562.1]
  EQW38_12215 [QAT30883.1]
CBM50+CBM50
  EQW38_09255 [QAT30371.1]
CBM50+GHnc
  EQW38_12980 [QAT31026.1]
  EQW38_12985 [QAT31027.1]

The entry described above is Lactiplantibacillus plantarum SRCM103473.